Pyridoxine 5'-phosphate biosynthesis in Flavobacterium album

Class: Cofactor biosynthesis. Proteins placed by automatic annotation (unreviewed entries).

Sub-pathway: pyridoxine 5'-phosphate from D-erythrose 4-phosphate
Step 3 of 5: phosphoserine transaminase (EC 2.6.1.52). Genes: serC (HYN59_13450, A0A2S1R0A9)
  4-(phosphooxy)-L-threonine + 2-oxoglutarate = (R)-3-hydroxy-2-oxo-4-phosphooxybutanoate + L-glutamate [RHEA:16573]
  O-phospho-L-serine + 2-oxoglutarate = 3-phosphooxypyruvate + L-glutamate [RHEA:14329]
Step 5 of 5: pyridoxine 5'-phosphate synthase (EC 2.6.99.2). Genes: pdxJ (HYN59_06670, A0A2S1QWP3)
  3-amino-2-oxopropyl phosphate + 1-deoxy-D-xylulose 5-phosphate = pyridoxine 5'-phosphate + phosphate + 2 H2O + H(+) [RHEA:15265]
